Organism: Physcomitrium patens
Source: MapMan bin assignment (PLAZA 5.0)

Genes assigned to this bin (4):
LOC112293995 LOC112277717 LOC112294850 LOC112287009

MapMan bin: Coenzyme metabolism > tetrahydrofolate metabolism > gamma-glutamyl hydrolase (GGH)
Identifier: 7.5.8
Parent bin: Coenzyme metabolism > tetrahydrofolate metabolism
